One subsystem of EMBL GEMs Jeotgalibacillus campisalis SF 57, a genome-scale metabolic model of Jeotgalibacillus campisalis SF 57: 3 reactions and 8 genes.
The model file names no subsystems; reactions are grouped by the subsystem or pathway that their identifiers have in BiGG, VMH, KEGG or MetaCyc, so a group may be only a fragment of its pathway.

reaction | equation | compartment | EC | gene rule | PMID
Acyl-CoA dehydrogenase (butanoyl-CoA) | Crotonoyl-CoA + H+ + NADH => Butanoyl-CoA + NAD+ | cytosol | 1.3.99.2 | WP_041053357.1 or WP_041053359.1 or WP_041059393.1 or WP_041060797.1 or WP_052476699.1 | -
Acyl-CoA dehydrogenase (hexanoyl-CoA) | H+ + Trans-Hex-2-enoyl-CoA + NADH => Hexanoyl-CoA (n-C6:0CoA) + NAD+ | cytosol | 1.3.1.44 | WP_041053357.1 or WP_041053359.1 | -
Fatty acid  CoA ligase  tetradecanoate | ATP + CoA + Tetradecanoate (n-C14:0) => AMP + Diphosphate + Tetradecanoyl-CoA (n-C14:0CoA) | cytosol | - | WP_041054011.1 or WP_041056775.1 or WP_041059938.1 | -

Subsystem: Fatty Acid Degradation